Organism: Mycoplasma amphoriforme A39. Proteins placed by automatic annotation (unreviewed entries).

Member: glycine hydroxymethyltransferase (EC 2.1.2.1). Genes: glyA (MAMA39_01290, A0A292IHV1)
  (6R)-5,10-methylene-5,6,7,8-tetrahydrofolate + glycine + H2O = (6S)-5,6,7,8-tetrahydrofolate + L-serine [RHEA:15481]
Member: methenyltetrahydrofolate cyclohydrolase (EC 3.5.4.9); methylenetetrahydrofolate dehydrogenase (NADP(+)) (EC 1.5.1.5). Genes: folD (MAMA39_02940, A0A292IIB0)
  (6R)-5,10-methenyltetrahydrofolate + H2O = (6R)-10-formyltetrahydrofolate + H(+) [RHEA:23700]
  (6R)-5,10-methylene-5,6,7,8-tetrahydrofolate + NADP(+) = (6R)-5,10-methenyltetrahydrofolate + NADPH [RHEA:22812]

Pathway: tetrahydrofolate interconversion (one-carbon metabolism) in Mycoplasma amphoriforme A39.
